Beta oxidation of odd-chain fatty acids (mitochondrial) in Homo sapiens
Subsystem of HepG2 (ecModels, cell_lines), a genome-scale metabolic model of Homo sapiens. It holds 37 reactions and 10 genes.

1. Medium-Chain Acyl Coenzyme A Dehydrogenase, EC 1.3.8.7, 1.3.8.8, 1.3.8.9, 1.3.99.-
   FAD + heneicosanoyl-CoA → (2E)-heneicosenoyl-CoA + FADH2  (mitochondria)
   Genes: ACADVL or ACADM or ACAD9

2. Enoyl Coenzyme A Hydratase, EC 4.2.1.17
   (2E)-heneicosenoyl-CoA + H2O → 3-hydroxyheneicosanoyl-CoA  (mitochondria)
   Genes: HADHA or ECHS1

3. 3-Hydroxyacyl Coenzyme A Dehydrogenase, EC 1.1.1.35, 1.1.1.211
   3-hydroxyheneicosanoyl-CoA + NAD+ → 3-oxoheneicosanoyl-CoA + H+ + NADH  (mitochondria)
   Genes: HSD17B10 or HADHA or HADH

4. Acetyl Coenzyme A C-Acyltransferase, EC 2.3.1.16, 1.1.1.211
   3-oxoheneicosanoyl-CoA + CoA → acetyl-CoA + nonadecanoyl-CoA  (mitochondria)
   Genes: HADHA or HADHB or ACAA2

5. Medium-Chain Acyl Coenzyme A Dehydrogenase, EC 1.3.8.7, 1.3.8.8, 1.3.8.9, 1.3.99.-
   FAD + nonadecanoyl-CoA → (2E)-nonadecenoyl-CoA + FADH2  (mitochondria)
   Genes: ACADVL or ACADM or ACAD9

6. Enoyl Coenzyme A Hydratase, EC 4.2.1.17
   (2E)-nonadecenoyl-CoA + H2O → 3-hydroxynonadecanoyl-CoA  (mitochondria)
   Genes: HADHA or ECHS1

7. 3-Hydroxyacyl Coenzyme A Dehydrogenase, EC 1.1.1.35, 1.1.1.211
   3-hydroxynonadecanoyl-CoA + NAD+ → 3-oxononadecanoyl-CoA + H+ + NADH  (mitochondria)
   Genes: HSD17B10 or HADHA or HADH

8. Acetyl Coenzyme A C-Acyltransferase, EC 2.3.1.16, 1.1.1.211
   3-oxononadecanoyl-CoA + CoA → acetyl-CoA + heptadecanoyl-CoA  (mitochondria)
   Genes: HADHA or HADHB or ACAA2

9. Medium-Chain Acyl Coenzyme A Dehydrogenase, EC 1.3.8.7, 1.3.8.8, 1.3.8.9, 1.3.99.-
   FAD + heptadecanoyl-CoA → (2E)-heptadecenoyl-CoA + FADH2  (mitochondria)
   Genes: ACADVL or ACADM or ACAD9

10. Enoyl Coenzyme A Hydratase, EC 4.2.1.17
   (2E)-heptadecenoyl-CoA + H2O → 3-hydroxyheptadecanoyl-CoA  (mitochondria)
   Genes: HADHA or ECHS1

11. 3-Hydroxyacyl Coenzyme A Dehydrogenase, EC 1.1.1.35, 1.1.1.211
   3-hydroxyheptadecanoyl-CoA + NAD+ → 3-oxoheptadecanoyl-CoA + H+ + NADH  (mitochondria)
   Genes: HSD17B10 or HADHA or HADH

12. Acetyl Coenzyme A C-Acyltransferase, EC 2.3.1.16, 1.1.1.211
   3-oxoheptadecanoyl-CoA + CoA → acetyl-CoA + pentadecanoyl-CoA  (mitochondria)
   Genes: HADHA or HADHB or ACAA2

13. Medium-Chain Acyl Coenzyme A Dehydrogenase, EC 1.3.8.7, 1.3.8.8, 1.3.8.9, 1.3.99.-
   FAD + pentadecanoyl-CoA → (2E)-pentadecenoyl-CoA + FADH2  (mitochondria)
   Genes: ACADVL or ACADM or ACAD9

14. Enoyl Coenzyme A Hydratase, EC 4.2.1.17
   (2E)-pentadecenoyl-CoA + H2O → 3-hydroxypentadecanoyl-CoA  (mitochondria)
   Genes: HADHA or ECHS1

15. 3-Hydroxyacyl Coenzyme A Dehydrogenase, EC 1.1.1.35, 1.1.1.211
   3-hydroxypentadecanoyl-CoA + NAD+ → 3-oxopentadecanoyl-CoA + H+ + NADH  (mitochondria)
   Genes: HSD17B10 or HADHA or HADH

16. Acetyl Coenzyme A C-Acyltransferase, EC 2.3.1.16, 1.1.1.211
   3-oxopentadecanoyl-CoA + CoA → acetyl-CoA + tridecanoyl-CoA  (mitochondria)
   Genes: HADHA or HADHB or ACAA2

17. Medium-Chain Acyl Coenzyme A Dehydrogenase, EC 1.3.8.7, 1.3.8.8, 1.3.8.9, 1.3.99.-
   FAD + tridecanoyl-CoA → (2E)-tridecenoyl-CoA + FADH2  (mitochondria)
   Genes: ACADVL or ACADM or ACAD9

18. Enoyl Coenzyme A Hydratase, EC 4.2.1.17
   (2E)-tridecenoyl-CoA + H2O → 3-hydroxytridecanoyl-CoA  (mitochondria)
   Genes: HADHA or ECHS1

19. 3-Hydroxyacyl Coenzyme A Dehydrogenase, EC 1.1.1.35, 1.1.1.211
   3-hydroxytridecanoyl-CoA + NAD+ → 3-oxotridecanoyl-CoA + H+ + NADH  (mitochondria)
   Genes: HSD17B10 or HADHA or HADH

20. Acetyl Coenzyme A C-Acyltransferase, EC 2.3.1.16, 1.1.1.211
   3-oxotridecanoyl-CoA + CoA → acetyl-CoA + undecanoyl-CoA  (mitochondria)
   Genes: HADHA or HADHB or ACAA2

21. Medium-Chain Acyl Coenzyme A Dehydrogenase, EC 1.3.8.7, 1.3.99.-
   FAD + undecanoyl-CoA → (2E)-undecenoyl-CoA + FADH2  (mitochondria)
   Genes: ACADM or ACAD9

22. Enoyl Coenzyme A Hydratase, EC 4.2.1.17
   (2E)-undecenoyl-CoA + H2O → 3-hydroxyundecanoyl-CoA  (mitochondria)
   Genes: HADHA or ECHS1

23. 3-Hydroxyacyl Coenzyme A Dehydrogenase, EC 1.1.1.35, 1.1.1.211
   3-hydroxyundecanoyl-CoA + NAD+ → 3-oxoundecanoyl-CoA + H+ + NADH  (mitochondria)
   Genes: HSD17B10 or HADHA or HADH

24. Acetyl Coenzyme A C-Acyltransferase, EC 2.3.1.16, 1.1.1.211
   3-oxoundecanoyl-CoA + CoA → acetyl-CoA + nonanoyl-CoA  (mitochondria)
   Genes: HADHA or HADHB or ACAA2

25. Medium-Chain Acyl Coenzyme A Dehydrogenase, EC 1.3.8.7, 1.3.99.-
   FAD + nonanoyl-CoA → (2E)-nonenoyl-CoA + FADH2  (mitochondria)
   Genes: ACADM or ACAD9

26. Enoyl Coenzyme A Hydratase, EC 4.2.1.17
   (2E)-nonenoyl-CoA + H2O → 3-hydroxynonanoyl-CoA  (mitochondria)
   Genes: HADHA or ECHS1

27. 3-Hydroxyacyl Coenzyme A Dehydrogenase, EC 1.1.1.35, 1.1.1.211
   3-hydroxynonanoyl-CoA + NAD+ → 3-oxononanoyl-CoA + H+ + NADH  (mitochondria)
   Genes: HSD17B10 or HADHA or HADH

28. Acetyl Coenzyme A C-Acyltransferase, EC 2.3.1.16, 1.1.1.211
   3-oxononanoyl-CoA + CoA → acetyl-CoA + heptanoyl-CoA  (mitochondria)
   Genes: HADHA or HADHB or ACAA2

29. Medium-Chain Acyl Coenzyme A Dehydrogenase, EC 1.3.8.7, 1.3.99.-
   FAD + heptanoyl-CoA → (2E)-heptenoyl-CoA + FADH2  (mitochondria)
   Genes: ACADM or ACAD9

30. Enoyl Coenzyme A Hydratase, EC 4.2.1.17
   (2E)-heptenoyl-CoA + H2O → 3-hydroxyheptanoyl-CoA  (mitochondria)
   Genes: HADHA or ECHS1

31. 3-Hydroxyacyl Coenzyme A Dehydrogenase, EC 1.1.1.35, 1.1.1.211
   3-hydroxyheptanoyl-CoA + NAD+ → 3-oxoheptanoyl-CoA + H+ + NADH  (mitochondria)
   Genes: HSD17B10 or HADHA or HADH

32. Acetyl Coenzyme A C-Acyltransferase, EC 2.3.1.16, 1.1.1.211
   3-oxoheptanoyl-CoA + CoA → acetyl-CoA + pentanoyl-CoA  (mitochondria)
   Genes: HADHA or HADHB or ACAA2

33. 2-Methyl-Branched-Chain-Enoyl Coenzyme A Reductase, EC 1.3.8.5
   FAD + pentanoyl-CoA → (2E)-pentenoyl-CoA + FADH2  (mitochondria)
   Genes: ACADSB

34. Enoyl Coenzyme A Hydratase, EC 4.2.1.17
   (2E)-pentenoyl-CoA + H2O → 3-hydroxypentanoyl-CoA  (mitochondria)
   Genes: HADHA or ECHS1

35. 3-Hydroxyacyl Coenzyme A Dehydrogenase, EC 1.1.1.35, 1.1.1.211
   3-hydroxypentanoyl-CoA + NAD+ → 3-oxopentanoyl-CoA + H+ + NADH  (mitochondria)
   Genes: HSD17B10 or HADHA or HADH

36. Acetyl Coenzyme A C-Acyltransferase, EC 2.3.1.16, 1.1.1.211
   3-oxopentanoyl-CoA + CoA → acetyl-CoA + propanoyl-CoA  (mitochondria)
   Genes: HADHA or HADHB or ACAA2

37. HMR 3396
   (10Z)-heptadecenoyl-CoA + 7 CoA + 6 FAD + 7 H2O + 7 NAD+ → 7 acetyl-CoA + 6 FADH2 + 7 H+ + 7 NADH + propanoyl-CoA  (mitochondria)